Polyketide sugar unit biosynthesis - Streptococcus pluranimalium
KEGG pathway splr00523
Organism: Streptococcus pluranimalium (Prokaryotes > Bacteria > Bacilli > Streptococcus)
Derived from the reference map by orthology, which does not show that the pathway is active here.
Class: Metabolism > Metabolism of terpenoids and polyketides

dTDP-L-Rha biosynthesis, Glc-1P => dTDP-L-Rha (module M00793, complete in this genome)
(1) D-Glucose 1-phosphate => dTDP-glucose. dTTP + D-Glucose 1-phosphate <=> Diphosphate + dTDP-glucose (R02328, EC 2.7.7.24). Catalysed by glucose-1-phosphate thymidylyltransferase: rfbA (C0J00_05840).
(2) dTDP-glucose => dTDP-4-oxo-6-deoxy-D-glucose. dTDP-glucose <=> dTDP-4-oxo-6-deoxy-D-glucose + H2O (R06513, EC 4.2.1.46). Catalysed by dTDP-glucose 4,6-dehydratase: rfbB (C0J00_05825).
(3) dTDP-4-oxo-6-deoxy-D-glucose <=> dTDP-4-dehydro-beta-L-rhamnose (R06514, EC 5.1.3.13). Catalysed by dTDP-4-dehydrorhamnose 3,5-epimerase: C0J00_05835.
(4) dTDP-4-dehydro-beta-L-rhamnose => dTDP-L-rhamnose. dTDP-L-rhamnose + NADP+ <=> dTDP-4-dehydro-beta-L-rhamnose + NADPH + H+ (R02777, EC 1.1.1.133). Catalysed by dTDP-4-dehydrorhamnose reductase: rfbD (C0J00_03240).

Modules complete in this genome
- dTDP-L-Rha biosynthesis, Glc-1P => dTDP-L-Rha (M00793)
